# Biosynthesis of unsaturated fatty acids - Galendromus occidentalis (western predatory mite)
KEGG pathway goe01040
Organism: Galendromus occidentalis (western predatory mite) (Eukaryotes > Animals > other Arthropods > Chelicerates)
Projected from a reference pathway through KEGG orthologs, so not all of it need apply to this organism.
Class: Metabolism > Lipid metabolism

beta-Oxidation, peroxisome, VLCFA (module M00861, complete in this genome)
Step 1: (6Z,9Z,12Z,15Z,18Z,21Z)-Tetracosahexaenoyl-CoA => (2E,6Z,9Z,12Z,15Z,18Z,21Z)-Tetracosaheptaenoyl-CoA. (6Z,9Z,12Z,15Z,18Z,21Z)-Tetracosahexaenoyl-CoA + Oxygen <=> (2E,6Z,9Z,12Z,15Z,18Z,21Z)-Tetracosaheptaenoyl-CoA + Hydrogen peroxide (R07934, EC 1.3.3.6). Catalysed by acyl-CoA oxidase: 100899676, 100903631.
Step 2: (2E,6Z,9Z,12Z,15Z,18Z,21Z)-Tetracosaheptaenoyl-CoA => (3R,6Z,9Z,12Z,15Z,18Z,21Z)-3-Hydroxytetracosahexaenoyl-CoA. (3R,6Z,9Z,12Z,15Z,18Z,21Z)-3-Hydroxytetracosahexaenoyl-CoA <=> (2E,6Z,9Z,12Z,15Z,18Z,21Z)-Tetracosaheptaenoyl-CoA + H2O (R07935, EC 4.2.1.119). Catalysed by (3R)-3-hydroxyacyl-CoA dehydrogenase / 3a,7a,12a-trihydroxy-5b-cholest-24-enoyl-CoA hydratase / enoyl-CoA hydratase 2: Mfe2 (100897988).
Step 3: (3R,6Z,9Z,12Z,15Z,18Z,21Z)-3-Hydroxytetracosahexaenoyl-CoA => (6Z,9Z,12Z,15Z,18Z,21Z)-3-Oxotetracosahexaenoyl-CoA. (3R,6Z,9Z,12Z,15Z,18Z,21Z)-3-Hydroxytetracosahexaenoyl-CoA + NAD+ <=> (6Z,9Z,12Z,15Z,18Z,21Z)-3-Oxotetracosahexaenoyl-CoA + NADH + H+ (R07936, EC 1.1.1.-). Catalysed by (3R)-3-hydroxyacyl-CoA dehydrogenase / 3a,7a,12a-trihydroxy-5b-cholest-24-enoyl-CoA hydratase / enoyl-CoA hydratase 2: Mfe2.
Step 4: (6Z,9Z,12Z,15Z,18Z,21Z)-3-Oxotetracosahexaenoyl-CoA => (4Z,7Z,10Z,13Z,16Z,19Z)-Docosahexaenoyl-CoA. (4Z,7Z,10Z,13Z,16Z,19Z)-Docosahexaenoyl-CoA + Acetyl-CoA <=> CoA + (6Z,9Z,12Z,15Z,18Z,21Z)-3-Oxotetracosahexaenoyl-CoA (R07937, EC 2.3.1.176). Catalysed by sterol carrier protein 2: 100906287.
Step 5: New starting compound: (6Z,9Z,12Z,15Z,18Z)-Tetracosapentaenoyl-CoA => (2E,6Z,9Z,12Z,15Z,18Z)-Tetracosahexaenoyl-CoA. (6Z,9Z,12Z,15Z,18Z)-Tetracosapentaenoyl-CoA + Oxygen <=> (2E,6Z,9Z,12Z,15Z,18Z)-Tetracosahexaenoyl-CoA + Hydrogen peroxide (R07950, EC 1.3.3.6). Catalysed by acyl-CoA oxidase: 100899676, 100903631.
Step 6: (2E,6Z,9Z,12Z,15Z,18Z)-Tetracosahexaenoyl-CoA => (3R,6Z,9Z,12Z,15Z,18Z)-3-Hydroxytetracosapentaenoyl-CoA. (3R,6Z,9Z,12Z,15Z,18Z)-3-Hydroxytetracosapentaenoyl-CoA <=> (2E,6Z,9Z,12Z,15Z,18Z)-Tetracosahexaenoyl-CoA + H2O (R07951, EC 4.2.1.119). Catalysed by (3R)-3-hydroxyacyl-CoA dehydrogenase / 3a,7a,12a-trihydroxy-5b-cholest-24-enoyl-CoA hydratase / enoyl-CoA hydratase 2: Mfe2.
Step 7: (3R,6Z,9Z,12Z,15Z,18Z)-3-Hydroxytetracosapentaenoyl-CoA => (6Z,9Z,12Z,15Z,18Z)-3-Oxotetracosapentaenoyl-CoA. (3R,6Z,9Z,12Z,15Z,18Z)-3-Hydroxytetracosapentaenoyl-CoA + NAD+ <=> (6Z,9Z,12Z,15Z,18Z)-3-Oxotetracosapentaenoyl-CoA + NADH + H+ (R07952, EC 1.1.1.-). Catalysed by (3R)-3-hydroxyacyl-CoA dehydrogenase / 3a,7a,12a-trihydroxy-5b-cholest-24-enoyl-CoA hydratase / enoyl-CoA hydratase 2: Mfe2.
Step 8: (6Z,9Z,12Z,15Z,18Z)-3-Oxotetracosapentaenoyl-CoA => (4Z,7Z,10Z,13Z,16Z)-Docosapentaenoyl-CoA. (4Z,7Z,10Z,13Z,16Z)-Docosapentaenoyl-CoA + Acetyl-CoA <=> CoA + (6Z,9Z,12Z,15Z,18Z)-3-Oxotetracosapentaenoyl-CoA (R07953, EC 2.3.1.176). Catalysed by sterol carrier protein 2: 100906287.

Further reactions
Palmitoyl-CoA => 3-Oxostearoyl-CoA + CO2 + CoA. Malonyl-CoA + Palmitoyl-CoA <=> 3-Oxostearoyl-CoA + CoA + CO2 (R07758, EC 2.3.1.199). Catalysed by elongation of very long chain fatty acids protein 6: Baldspot (100901536).
3-Oxostearoyl-CoA + NADPH + H+ => NADP+ + 3-Hydroxyoctadecanoyl-CoA. 3-Oxostearoyl-CoA + NADPH + H+ <=> 3-Hydroxyoctadecanoyl-CoA + NADP+ (R07759, EC 1.1.1.330). Catalysed by 17beta-estradiol 17-dehydrogenase / very-long-chain 3-oxoacyl-CoA reductase: 100902242, 100902981.
3-Hydroxyoctadecanoyl-CoA => (2E)-Octadecenoyl-CoA. 3-Hydroxyoctadecanoyl-CoA <=> (2E)-Octadecenoyl-CoA + H2O (R07760, EC 4.2.1.134). Catalysed by very-long-chain (3R)-3-hydroxyacyl-CoA dehydratase: Hacd1 (100903385), Hacd2 (100908308).
NADPH + H+ + (2E)-Octadecenoyl-CoA => Stearoyl-CoA. (2E)-Octadecenoyl-CoA + NADPH + H+ <=> Stearoyl-CoA + NADP+ (R07761, EC 1.3.1.93). Catalysed by very-long-chain enoyl-CoA reductase: 100900495, 100901922.
Stearoyl-CoA => Oleoyl-CoA. Stearoyl-CoA + 2 Ferrocytochrome b5 + Oxygen + 2 H+ <=> Oleoyl-CoA + 2 Ferricytochrome b5 + 2 H2O (R02222, EC 1.14.19.1). Catalysed by stearoyl-CoA desaturase (Delta-9 desaturase): 100897318, 100897983, 100897990, 100901209, 100902476, 100908161, 100908502, 100908558.
Palmitoyl-CoA => Palmitoleoyl-CoA. Palmitoyl-CoA + 2 Ferrocytochrome b5 + Oxygen + 2 H+ <=> Palmitoleoyl-CoA + 2 Ferricytochrome b5 + 2 H2O (R12173, EC 1.14.19.1). Catalysed by stearoyl-CoA desaturase (Delta-9 desaturase): 100897318, 100897983, 100897990, 100901209, 100902476, 100908161, 100908502, 100908558.

Other genes on the map
100901630: elongation of very long chain fatty acids protein 4 [K10249; EC 2.3.1.199]
100905392: elongation of very long chain fatty acids protein 1 [K10249; EC 2.3.1.199]
100906627: elongation of very long chain fatty acids protein 4 [K10249; EC 2.3.1.199]
100906774: elongation of very long chain fatty acids protein 4 [K10249; EC 2.3.1.199]
100908368: elongation of very long chain fatty acids protein 4 [K10249; EC 2.3.1.199]
100899532: elongation of very long chain fatty acids protein 5-like [K10244; EC 2.3.1.199]
100897133: elongation of very long chain fatty acids protein 5-like [K10250; EC 2.3.1.199]
100898790: elongation of very long chain fatty acids protein AAEL008004 [K10250; EC 2.3.1.199]
100900487: elongation of very long chain fatty acids protein AAEL008004-like [K10250; EC 2.3.1.199]
100900615: elongation of very long chain fatty acids protein 7 [K10250; EC 2.3.1.199]
100900630: elongation of very long chain fatty acids protein 4-like [K10250; EC 2.3.1.199]
100900770: elongation of very long chain fatty acids protein AAEL008004 [K10250; EC 2.3.1.199]
100901818: elongation of very long chain fatty acids protein AAEL008004-like [K10250; EC 2.3.1.199]
100902189: elongation of very long chain fatty acids protein AAEL008004 [K10250; EC 2.3.1.199]
100902324: elongation of very long chain fatty acids protein 1-like [K10250; EC 2.3.1.199]
100902349: elongation of very long chain fatty acids protein AAEL008004 [K10250; EC 2.3.1.199]
100902424: elongation of very long chain fatty acids protein 5 [K10250; EC 2.3.1.199]
100902901: elongation of very long chain fatty acids protein AAEL008004 [K10250; EC 2.3.1.199]
100903437: elongation of very long chain fatty acids protein 5 [K10250; EC 2.3.1.199]
100903915: elongation of very long chain fatty acids protein 4 [K10250; EC 2.3.1.199]
100904237: elongation of very long chain fatty acids protein 7 [K10250; EC 2.3.1.199]
100904307: elongation of very long chain fatty acids protein 7 [K10250; EC 2.3.1.199]
100904379: elongation of very long chain fatty acids protein 5 [K10250; EC 2.3.1.199]
100904625: elongation of very long chain fatty acids protein 5-like [K10250; EC 2.3.1.199]
100904994: elongation of very long chain fatty acids protein 7-like [K10250; EC 2.3.1.199]
100905286: elongation of very long chain fatty acids protein AAEL008004-like [K10250; EC 2.3.1.199]
100905951: elongation of very long chain fatty acids protein 1 [K10250; EC 2.3.1.199]
100906278: elongation of very long chain fatty acids protein 7-like [K10250; EC 2.3.1.199]
100906567: elongation of very long chain fatty acids protein 7 [K10250; EC 2.3.1.199]
100907169: elongation of very long chain fatty acids protein 7-like [K10250; EC 2.3.1.199]
100907540: elongation of very long chain fatty acids protein AAEL008004-like [K10250; EC 2.3.1.199]
100907542: elongation of very long chain fatty acids protein 4 [K10250; EC 2.3.1.199]
100907687: elongation of very long chain fatty acids protein AAEL008004 [K10250; EC 2.3.1.199]
100907972: LOW QUALITY PROTEIN: elongation of very long chain fatty acids protein AAEL008004 [K10250; EC 2.3.1.199]
100909241: elongation of very long chain fatty acids protein 2-like [K10250; EC 2.3.1.199]
108864143: elongation of very long chain fatty acids protein 7 [K10250; EC 2.3.1.199]
108864620: elongation of very long chain fatty acids protein AAEL008004 [K10250; EC 2.3.1.199]
100908482
100908841

Modules complete in this genome
Fatty acid elongation in endoplasmic reticulum (M00415)
beta-Oxidation, peroxisome, VLCFA (M00861)
